# Renin-angiotensin system - Pipistrellus kuhlii (Kuhl's pipistrelle)
KEGG pathway pkl04614
Organism: Pipistrellus kuhlii (Kuhl's pipistrelle) (Eukaryotes > Animals > Mammals > Chiroptera)
Genes are placed on KEGG's reference pathway by orthology. The organism may not use every step.
Class: Organismal Systems > Endocrine system

[Interactions and regulation (reference wiring, genes placed by orthology)]
- Angiotensin (1-7) activates MAS1.
- REN activates IQCG/ATP6AP2.
- Angiotensin II activates AGTR2 and AGTR1.
- Angiotensin A activates AGTR2 and AGTR1.
- Angiotensin IV activates LNPEP.
- Angiotensin III activates AGTR2 and AGTR1.

[Genes]
- LNPEP (118702709): leucyl-cystinyl aminopeptidase [K01257; EC 3.4.11.3]
- KCNH6 (118726627): angiotensin-converting enzyme isoform X1 [K01283; EC 3.4.15.1]
- PRCP (118713412): lysosomal Pro-X carboxypeptidase isoform X1 [K01285; EC 3.4.16.2]
- 118726109: cathepsin G-like [K01319; EC 3.4.21.20]
- PREP (118706083): prolyl endopeptidase [K01322; EC 3.4.21.26]
- CMA1 (118726115): chymase [K01329; EC 3.4.21.39]
- REN (118721667): renin [K01380; EC 3.4.23.15]
- MME (118723619): neprilysin [K01389; EC 3.4.24.11]
- THOP1 (118731308): thimet oligopeptidase [K01392; EC 3.4.24.15]
- NLN (118702885): neurolysin, mitochondrial isoform X1 [K01393; EC 3.4.24.16]
- AGTR1 (118722865): type-1 angiotensin II receptor [K04166]
- AGTR2 (118716068): angiotensin II receptor type 2 [K04167]
- MAS1 (118705437): proto-oncogene Mas [K04303]
- ACE2 (118719785): angiotensin-converting enzyme 2 [K09708; EC 3.4.17.23]
- AGT (118718026): angiotensinogen [K09821]
- ANPEP (118706305): aminopeptidase N [K11140; EC 3.4.11.2]
- ENPEP (118702706): glutamyl aminopeptidase [K11141; EC 3.4.11.7]
- CTSA (118707533): lysosomal protective protein [K13289; EC 3.4.16.5]
- IQCG (118724130): renin receptor [K19514]
- ATP6AP2 (118731736): renin receptor [K19514]
